Pathway: Glycosphingolipid biosynthesis - globo and isoglobo series - Ailuropoda melanoleuca (giant panda)
KEGG pathway aml00603
Organism: Ailuropoda melanoleuca (giant panda) (Eukaryotes > Animals > Mammals > Carnivora)
The steps and any description are KEGG's general ones. This genome's genes are matched to them by orthology.
Class: Metabolism > Glycan biosynthesis and metabolism

Glycosphingolipid biosynthesis, globo-series, LacCer => Gb4Cer (module M00068, complete in this genome)
1) Lactosylceramide => Globotriaosylceramide. UDP-D-galactose + Lactosylceramide <=> UDP + Globotriaosylceramide (R05960, EC 2.4.1.228). Catalysed by lactosylceramide 4-alpha-galactosyltransferase: A4GALT (100473471).
2) Globotriaosylceramide => Globoside. UDP-N-acetyl-D-galactosamine + Globotriaosylceramide <=> UDP + Globoside (R05962, EC 2.4.1.79). Catalysed by galactosylgalactosylglucosylceramide beta-D-acetylgalactosaminyltransferase: B3GALNT1 (100472542).

Further reactions
iGb3-Cer => iGb4-Cer. UDP-N-acetyl-D-galactosamine + iGb3-Cer <=> UDP + iGb4-Cer (R11321, EC 2.4.1.79). Catalysed by galactosylgalactosylglucosylceramide beta-D-acetylgalactosaminyltransferase: B3GALNT1.
iGb4-Cer => (Gal)2 (GalNAc)2 (Glc)1 (Cer)1. UDP-N-acetyl-D-galactosamine + iGb4-Cer <=> UDP + G02977 (R11322, EC 2.4.1.88). Catalysed by globoside alpha-N-acetylgalactosaminyltransferase: 100479644.
Globotriaosylceramide => Lactosylceramide. H2O + Globotriaosylceramide <=> D-Galactose + Lactosylceramide (R05961, EC 3.2.1.22). Catalysed by alpha-galactosidase: GLA (100480888).
Globoside => Globotriaosylceramide. H2O + Globoside <=> N-Acetyl-D-galactosamine + Globotriaosylceramide (R05963, EC 3.2.1.52). Catalysed by hexosaminidase: HEXA (100474638), HEXB (100465984).
Globoside => Galactosylgloboside. UDP-D-galactose + Globoside <=> UDP + Galactosylgloboside (R05964, EC 2.4.1.-). Catalysed by beta-1,3-galactosyltransferase 5: B3GALT5 (100474238).
(Gal)4 (GalNAc)1 (Glc)1 (GlcNAc)1 (Cer)1 => (Gal)4 (GalNAc)1 (Glc)1 (GlcNAc)1 (LFuc)1 (Cer)1. GDP-L-fucose + G00103 <=> GDP + G00104 (R05904, EC 2.4.1.152). Catalysed by 4-galactosyl-N-acetylglucosaminide 3-alpha-L-fucosyltransferase: FUT9 (100482132).
Galactosylgloboside => Monosialylgalactosylgloboside. CMP-N-acetylneuraminate + Galactosylgloboside <=> CMP + Monosialylgalactosylgloboside (R05967, EC 2.4.3.2). Catalysed by beta-galactoside alpha-2,3-sialyltransferase (sialyltransferase 4A): ST3GAL1 (100467054); beta-galactoside alpha-2,3-sialyltransferase (sialyltransferase 4B): ST3GAL2 (100481599).
Monosialylgalactosylgloboside => V3(NeuAc)2-Gb5Cer. Monosialylgalactosylgloboside + CMP-N-acetylneuraminate <=> V3(NeuAc)2-Gb5Cer + CMP (R13175, EC 2.4.3.8). Catalysed by alpha-N-acetylneuraminate alpha-2,8-sialyltransferase (sialyltransferase 8A): ST8SIA1 (100464397).
Galactosylgloboside => Globo-H. GDP-L-fucose + Galactosylgloboside <=> GDP + Globo-H (R05968, EC 2.4.1.69). Catalysed by galactoside 2-L-fucosyltransferase 1/2: FUT1 (100478397), FUT2 (100478902), 100472596.
Globoside => Forssman antigen. UDP-N-acetyl-D-galactosamine + Globoside <=> UDP + Forssman antigen (R05965, EC 2.4.1.88). Catalysed by globoside alpha-N-acetylgalactosaminyltransferase: 100479644.
Forssman antigen => Globoside. H2O + Forssman antigen <=> N-Acetyl-D-galactosamine + Globoside (R05966, EC 3.2.1.49). Catalysed by alpha-N-acetylgalactosaminidase: NAGA (100471467).
Globoside => IV4-alpha-Gal-Gb4Cer. UDP-D-galactose + Globoside <=> UDP + IV4-alpha-Gal-Gb4Cer (R11376, EC 2.4.1.228). Catalysed by lactosylceramide 4-alpha-galactosyltransferase: A4GALT.
IV4-alpha-Gal-Gb4Cer => NORint. UDP-N-acetyl-D-galactosamine + IV4-alpha-Gal-Gb4Cer <=> UDP + NORint (R11379, EC 2.4.1.79). Catalysed by galactosylgalactosylglucosylceramide beta-D-acetylgalactosaminyltransferase: B3GALNT1.
NORint => NOR2 antigen. UDP-D-galactose + NORint <=> UDP + NOR2 antigen (R11377, EC 2.4.1.228). Catalysed by lactosylceramide 4-alpha-galactosyltransferase: A4GALT.

Modules complete in this genome
Glycosphingolipid biosynthesis, globo-series, LacCer => Gb4Cer (M00068)
